Organism: Dioscorea dumetorum
Source: MapMan bin assignment (PLAZA 5.0)

Genes assigned to this bin (2):
- DDU506G0353
- DDU115G0013

MapMan bin: Chromatin organisation > nucleosome remodeling > SWI/SNF chromatin remodeling complexes > BAF-type modules > component BCL7B
Identifier: 12.4.1.2.3
Parent bin: Chromatin organisation > nucleosome remodeling > SWI/SNF chromatin remodeling complexes > BAF-type modules
